Organism: Roseovarius albus. Proteins placed by automatic annotation (unreviewed entries).

Sub-pathway: glutathione from L-cysteine and L-glutamate
Step 2 of 2: glutathione synthase (EC 6.3.2.3). Genes: gshB (ROA7450_00989, A0A1X6YL28)
  gamma-L-glutamyl-L-cysteine + glycine + ATP = glutathione + ADP + phosphate + H(+) [RHEA:13557]

Pathway: glutathione biosynthesis (sulfur metabolism) in Roseovarius albus.
